# PEQU_04715 targets (part 3 of 3)

Organism: Phalaenopsis equestris
Source: PlantRegMap

Genes with the motif in their promoter, continued:
PEQU_32302, PEQU_42075, PEQU_07335, PEQU_11293, PEQU_25301, PEQU_18977, PEQU_05131, PEQU_08587, PEQU_39212, PEQU_04917, PEQU_04691, PEQU_13902, PEQU_23824, PEQU_05180, PEQU_13051, PEQU_02314, PEQU_11889, PEQU_14636, PEQU_18924, PEQU_11373, PEQU_08121, PEQU_41049, PEQU_09881, PEQU_19151, PEQU_37716,
PEQU_10110, PEQU_28345, PEQU_40053, PEQU_14372, PEQU_10528, PEQU_02735, PEQU_10428, PEQU_06877, PEQU_09027, PEQU_17007, PEQU_06468, PEQU_12774, PEQU_38349, PEQU_08724, PEQU_08600, PEQU_08958, PEQU_09963, PEQU_11130, PEQU_30596, PEQU_06839, PEQU_06125, PEQU_03249, PEQU_01916, PEQU_06313, PEQU_09908,
PEQU_19723, PEQU_16303, PEQU_22059, PEQU_14328, PEQU_03557, PEQU_18833, PEQU_12841, PEQU_07555, PEQU_12034, PEQU_27372, PEQU_17559, PEQU_12442, PEQU_36702, PEQU_18845, PEQU_07110, PEQU_12022, PEQU_19440, PEQU_36820, PEQU_37393, PEQU_00578, PEQU_15321, PEQU_07109, PEQU_05438, PEQU_02603, PEQU_20076,
PEQU_00089, PEQU_21502, PEQU_33694, PEQU_24039, PEQU_35980, PEQU_39184, PEQU_14384, PEQU_05967, PEQU_34060, PEQU_16402, PEQU_13027, PEQU_14616, PEQU_26526, PEQU_10811, PEQU_18105, PEQU_24104, PEQU_19777, PEQU_05699, PEQU_05852, PEQU_05614, PEQU_38369, PEQU_09729, PEQU_18068, PEQU_12153, PEQU_21161,
PEQU_27315, PEQU_38752, PEQU_12563, PEQU_36840, PEQU_07072, PEQU_21863, PEQU_20452, PEQU_21465, PEQU_25095, PEQU_15947, PEQU_28053, PEQU_19169, PEQU_23892, PEQU_03186, PEQU_30641, PEQU_16229, PEQU_27904, PEQU_01876, PEQU_02151, PEQU_05174, PEQU_21816, PEQU_13939, PEQU_21475, PEQU_04152, PEQU_18223,
PEQU_29653, PEQU_35959, PEQU_29313, PEQU_22689, PEQU_00407, PEQU_00834, PEQU_30739, PEQU_03325, PEQU_37685, PEQU_01338, PEQU_41001, PEQU_38666, PEQU_39541, PEQU_14387, PEQU_19499, PEQU_11767, PEQU_32685, PEQU_32890, PEQU_39063, PEQU_17478, PEQU_15987, PEQU_13508, PEQU_25052, PEQU_25854, PEQU_19536,
PEQU_07802, PEQU_14936, PEQU_13735, PEQU_00192, PEQU_11927, PEQU_05074, PEQU_01070, PEQU_17115, PEQU_32253, PEQU_08797, PEQU_28089, PEQU_13327, PEQU_36014, PEQU_21383, PEQU_41924, PEQU_06420, PEQU_03374, PEQU_01853, PEQU_41575, PEQU_23441, PEQU_40148, PEQU_09740, PEQU_19775, PEQU_10423, PEQU_03939,
PEQU_04408, PEQU_30070, PEQU_16065, PEQU_29175, PEQU_06011, PEQU_02509, PEQU_09215, PEQU_41896, PEQU_28369, PEQU_21535, PEQU_30615, PEQU_19501, PEQU_24629, PEQU_25856, PEQU_04999, PEQU_26230, PEQU_39710, PEQU_26899, PEQU_07426, PEQU_39267, PEQU_11527, PEQU_15949, PEQU_01202, PEQU_10753, PEQU_29025,
PEQU_01887, PEQU_03950, PEQU_16400, PEQU_08450, PEQU_02994, PEQU_09019, PEQU_20265, PEQU_15474, PEQU_01250, PEQU_00304, PEQU_33123, PEQU_16436, PEQU_01913, PEQU_13668, PEQU_30357, PEQU_31690, PEQU_06479, PEQU_41996, PEQU_09121, PEQU_01527, PEQU_06617, PEQU_04484, PEQU_28874, PEQU_11868, PEQU_00323,
PEQU_08474, PEQU_09755, PEQU_13390, PEQU_14923, PEQU_40250, PEQU_19742, PEQU_13382, PEQU_00507, PEQU_28467, PEQU_41829, PEQU_37145, PEQU_15409, PEQU_34328, PEQU_33132, PEQU_12132, PEQU_20734, PEQU_35670, PEQU_06648, PEQU_15959, PEQU_00504, PEQU_01621, PEQU_37494, PEQU_03144, PEQU_39211, PEQU_35445,
PEQU_18287, PEQU_33007, PEQU_08126, PEQU_24815, PEQU_36020, PEQU_15838, PEQU_27343, PEQU_22314, PEQU_07203, PEQU_11733, PEQU_24140, PEQU_28896, PEQU_25320, PEQU_08582, PEQU_27198, PEQU_30286, PEQU_41824, PEQU_20924, PEQU_12055, PEQU_41223, PEQU_02364, PEQU_09108, PEQU_01212, PEQU_18883, PEQU_19750,
PEQU_14681, PEQU_09701, PEQU_30305, PEQU_10646, PEQU_27125, PEQU_15047, PEQU_00889, PEQU_24362, PEQU_07717, PEQU_35913, PEQU_20732, PEQU_06892, PEQU_31977, PEQU_11578, PEQU_41220, PEQU_15984, PEQU_35356, PEQU_09732, PEQU_39218, PEQU_33294, PEQU_21370, PEQU_36312, PEQU_14998, PEQU_13424, PEQU_17481,
PEQU_20268, PEQU_04805, PEQU_24044, PEQU_27900, PEQU_39610, PEQU_15624, PEQU_01071, PEQU_07393, PEQU_11762, PEQU_05953, PEQU_20928, PEQU_12482, PEQU_33233, PEQU_21038, PEQU_04633, PEQU_40688, PEQU_15572, PEQU_16071, PEQU_00791, PEQU_34215, PEQU_27923, PEQU_15666, PEQU_05216, PEQU_15948, PEQU_40453,
PEQU_31804, PEQU_01182, PEQU_02139, PEQU_30680, PEQU_17357, PEQU_17986, PEQU_27187, PEQU_02836, PEQU_21658, PEQU_15875, PEQU_12218, PEQU_35930, PEQU_04202, PEQU_29607, PEQU_18130, PEQU_06744, PEQU_02074, PEQU_35994, PEQU_00517, PEQU_40510, PEQU_09992, PEQU_35960, PEQU_18593, PEQU_12249, PEQU_40267,
PEQU_10253, PEQU_13090, PEQU_02631, PEQU_12983, PEQU_13175, PEQU_19721, PEQU_28897, PEQU_19864, PEQU_24009, PEQU_08959, PEQU_38480, PEQU_20038, PEQU_06598, PEQU_40925, PEQU_15857, PEQU_38680, PEQU_11550, PEQU_03314, PEQU_21342, PEQU_30422, PEQU_29279, PEQU_00375, PEQU_06717, PEQU_15118, PEQU_14647,
PEQU_01262, PEQU_00230, PEQU_38064, PEQU_24199, PEQU_04417, PEQU_23153, PEQU_11612, PEQU_18695, PEQU_16407, PEQU_12822, PEQU_02560, PEQU_39572, PEQU_08832, PEQU_40042, PEQU_07458, PEQU_38906, PEQU_12065, PEQU_09400, PEQU_05502, PEQU_04918, PEQU_32515, PEQU_15732, PEQU_27136, PEQU_05585, PEQU_38878,
PEQU_21186, PEQU_23746, PEQU_13210, PEQU_11388, PEQU_15172, PEQU_00309, PEQU_39132, PEQU_21364, PEQU_14238, PEQU_01658, PEQU_00846, PEQU_05674, PEQU_10205, PEQU_36567, PEQU_15890, PEQU_27403, PEQU_38405, PEQU_25461, PEQU_21645, PEQU_40369, PEQU_03943, PEQU_03749, PEQU_24740, PEQU_39707, PEQU_03390,
PEQU_25902, PEQU_09933, PEQU_40894, PEQU_22412, PEQU_09661, PEQU_10941, PEQU_38946, PEQU_10936, PEQU_05330, PEQU_10286, PEQU_14860, PEQU_18196, PEQU_36352, PEQU_08637, PEQU_10260, PEQU_03413, PEQU_16177, PEQU_41385, PEQU_19713, PEQU_21884, PEQU_27529, PEQU_04958, PEQU_08840, PEQU_10805, PEQU_22281,
PEQU_41631, PEQU_04957, PEQU_18413, PEQU_19776, PEQU_22688, PEQU_22627, PEQU_15289, PEQU_21296, PEQU_22001, PEQU_15752, PEQU_07376, PEQU_00971, PEQU_06396, PEQU_03470, PEQU_15062, PEQU_40792, PEQU_03430, PEQU_29996, PEQU_27287, PEQU_06330, PEQU_34570, PEQU_32703, PEQU_41333, PEQU_33098, PEQU_10529,
PEQU_21650, PEQU_03513, PEQU_31662, PEQU_15112, PEQU_04737, PEQU_04882, PEQU_39755, PEQU_11984, PEQU_32640, PEQU_26295, PEQU_28665, PEQU_14843, PEQU_16286, PEQU_00372, PEQU_18910, PEQU_20275, PEQU_28770, PEQU_39559, PEQU_14896, PEQU_39344, PEQU_06624, PEQU_37600, PEQU_21588, PEQU_06326, PEQU_31940,
PEQU_42174, PEQU_19561, PEQU_17755, PEQU_39742, PEQU_21097, PEQU_03391, PEQU_23947, PEQU_04701, PEQU_39618, PEQU_38826, PEQU_02108, PEQU_35037, PEQU_03490, PEQU_33329, PEQU_34974, PEQU_27939, PEQU_21872, PEQU_04414, PEQU_13043, PEQU_33827, PEQU_08507, PEQU_34721, PEQU_07781, PEQU_08340, PEQU_01268,
PEQU_11893, PEQU_12656, PEQU_00218, PEQU_03778, PEQU_31463, PEQU_21894, PEQU_26605, PEQU_39793, PEQU_20720, PEQU_12158, PEQU_08132, PEQU_34804, PEQU_11687, PEQU_15022, PEQU_05249, PEQU_02988, PEQU_08304, PEQU_30895, PEQU_33679, PEQU_00801, PEQU_01553, PEQU_27393, PEQU_26413, PEQU_39250, PEQU_03529,
PEQU_20521, PEQU_37366, PEQU_14817, PEQU_23616, PEQU_19891, PEQU_14318, PEQU_31477, PEQU_37044, PEQU_05870, PEQU_23252, PEQU_05325, PEQU_26902, PEQU_04491, PEQU_21524, PEQU_21084, PEQU_29638, PEQU_38466, PEQU_36912, PEQU_36189, PEQU_04795, PEQU_27266, PEQU_19413, PEQU_25415, PEQU_05612, PEQU_19811,
PEQU_10611, PEQU_07112, PEQU_22822, PEQU_04164, PEQU_32334, PEQU_39586, PEQU_35851, PEQU_17972, PEQU_14004, PEQU_21452, PEQU_28406, PEQU_06271, PEQU_25450, PEQU_13801, PEQU_42207, PEQU_38122, PEQU_13454, PEQU_22976, PEQU_02608, PEQU_17581, PEQU_19995, PEQU_40811, PEQU_19982, PEQU_00212, PEQU_01323,
PEQU_34648, PEQU_22036, PEQU_13868, PEQU_15551, PEQU_14838, PEQU_39229, PEQU_24151, PEQU_12950, PEQU_04597, PEQU_08619, PEQU_24194, PEQU_19431, PEQU_38404, PEQU_07693, PEQU_11341, PEQU_25510, PEQU_07028, PEQU_39460, PEQU_06710, PEQU_14548, PEQU_25769, PEQU_09720, PEQU_41763, PEQU_04611, PEQU_38642,
PEQU_24699, PEQU_12428, PEQU_12057, PEQU_31184, PEQU_32175, PEQU_01418, PEQU_11942, PEQU_07064, PEQU_18326, PEQU_08055, PEQU_35834, PEQU_25221, PEQU_11457, PEQU_23158, PEQU_03697, PEQU_05429, PEQU_08750, PEQU_08101, PEQU_14200, PEQU_07923, PEQU_09046, PEQU_20030, PEQU_00815, PEQU_12032, PEQU_19841,
PEQU_07805, PEQU_19592, PEQU_40439, PEQU_06622, PEQU_13083, PEQU_03042, PEQU_08845, PEQU_27102, PEQU_17039, PEQU_14964, PEQU_12961, PEQU_15406, PEQU_17580, PEQU_16283, PEQU_26286, PEQU_09750, PEQU_23664, PEQU_00296, PEQU_19272, PEQU_15773, PEQU_03814, PEQU_18774, PEQU_09385, PEQU_15758, PEQU_25156,
PEQU_38340, PEQU_39125, PEQU_11961, PEQU_20280, PEQU_17589, PEQU_01703, PEQU_07204, PEQU_25939, PEQU_17257, PEQU_13021, PEQU_15440, PEQU_21903, PEQU_12387, PEQU_20858, PEQU_16333, PEQU_05869, PEQU_02658, PEQU_11999, PEQU_24148, PEQU_26142, PEQU_07862, PEQU_01892, PEQU_01780, PEQU_10632, PEQU_19861,
PEQU_08809, PEQU_12951, PEQU_38594, PEQU_05552, PEQU_09956, PEQU_07988, PEQU_17789, PEQU_03221, PEQU_17343, PEQU_37769, PEQU_32133, PEQU_00556, PEQU_41110, PEQU_42201, PEQU_31707, PEQU_14986, PEQU_12582, PEQU_24887, PEQU_40951, PEQU_24671, PEQU_07757, PEQU_23798, PEQU_06198, PEQU_40016, PEQU_41200,
PEQU_02461, PEQU_16515, PEQU_15635, PEQU_04731, PEQU_37757, PEQU_05194, PEQU_02996, PEQU_18292, PEQU_08288, PEQU_01883, PEQU_11792, PEQU_05226, PEQU_27093, PEQU_09164, PEQU_31382, PEQU_22588, PEQU_27084, PEQU_41130, PEQU_00467, PEQU_06280, PEQU_11828, PEQU_32855, PEQU_21389, PEQU_23558, PEQU_07711,
PEQU_30582, PEQU_41528, PEQU_23090, PEQU_15143, PEQU_07771, PEQU_27536, PEQU_03796, PEQU_20882, PEQU_29628, PEQU_30892, PEQU_40157, PEQU_15774, PEQU_22489, PEQU_13563, PEQU_15169, PEQU_38284, PEQU_18402, PEQU_41746, PEQU_09680, PEQU_38036, PEQU_01011, PEQU_04163, PEQU_17516, PEQU_20796, PEQU_24160,
PEQU_17281, PEQU_39112, PEQU_39516, PEQU_36464, PEQU_27051, PEQU_10097, PEQU_10852, PEQU_27687, PEQU_05019, PEQU_21086, PEQU_36344, PEQU_15432, PEQU_24802, PEQU_19019, PEQU_13189, PEQU_03229, PEQU_15479, PEQU_03946, PEQU_02221, PEQU_17659, PEQU_08715, PEQU_13623, PEQU_04763, PEQU_39360, PEQU_28733,
PEQU_03228, PEQU_23261, PEQU_14042, PEQU_24991, PEQU_08212, PEQU_18260, PEQU_05408, PEQU_37341, PEQU_32736, PEQU_08388, PEQU_39611, PEQU_41105, PEQU_16007, PEQU_17828, PEQU_24839, PEQU_40118, PEQU_16288, PEQU_21495, PEQU_14738, PEQU_41790, PEQU_16540, PEQU_28681, PEQU_00543, PEQU_12734, PEQU_24647,
PEQU_39777, PEQU_02178, PEQU_01591, PEQU_17526, PEQU_17841, PEQU_23903, PEQU_03817, PEQU_13649, PEQU_27789, PEQU_12226, PEQU_21073, PEQU_38976, PEQU_32012, PEQU_17754, PEQU_08739, PEQU_16759, PEQU_03210, PEQU_04162, PEQU_22895, PEQU_28766, PEQU_06811, PEQU_09316, PEQU_15844, PEQU_28902, PEQU_40728,
PEQU_30603, PEQU_32357, PEQU_20408, PEQU_21117, PEQU_37753, PEQU_29281, PEQU_24875, PEQU_38481, PEQU_01306, PEQU_07424, PEQU_14550, PEQU_04554, PEQU_23750, PEQU_08788, PEQU_05768, PEQU_23677, PEQU_27752, PEQU_28835, PEQU_21832, PEQU_11624, PEQU_19689, PEQU_06970, PEQU_28207, PEQU_11723, PEQU_10875,
PEQU_01625, PEQU_00559, PEQU_04355, PEQU_14648, PEQU_28616, PEQU_25034, PEQU_08677, PEQU_17013, PEQU_30269, PEQU_04439, PEQU_13734, PEQU_12007, PEQU_37175, PEQU_24990, PEQU_38801, PEQU_08024, PEQU_11899, PEQU_02812, PEQU_10530, PEQU_07464, PEQU_13240, PEQU_20834, PEQU_17483, PEQU_06842, PEQU_16541,
PEQU_03559, PEQU_33383, PEQU_01462, PEQU_06246, PEQU_11302, PEQU_06290, PEQU_06910, PEQU_00835, PEQU_34644, PEQU_36989, PEQU_05357, PEQU_10681, PEQU_10394, PEQU_16142, PEQU_37706, PEQU_14812, PEQU_07886, PEQU_11977, PEQU_26432, PEQU_27940, PEQU_08544, PEQU_24508, PEQU_25911, PEQU_17977, PEQU_02614,
PEQU_41000, PEQU_29540, PEQU_15514, PEQU_09597, PEQU_31972, PEQU_34770, PEQU_26307, PEQU_07471, PEQU_40704, PEQU_05896, PEQU_21845, PEQU_19860, PEQU_39062, PEQU_16357, PEQU_19308, PEQU_19049, PEQU_17783, PEQU_41943, PEQU_18985, PEQU_21255, PEQU_40981, PEQU_35916, PEQU_15340, PEQU_18594, PEQU_12973,
PEQU_36078, PEQU_07116, PEQU_17365, PEQU_15646, PEQU_33807, PEQU_15438, PEQU_11794, PEQU_21718, PEQU_32939, PEQU_38682, PEQU_19202, PEQU_02912, PEQU_24643, PEQU_05658, PEQU_21804, PEQU_01922, PEQU_04687, PEQU_15714, PEQU_04346, PEQU_14967, PEQU_02502, PEQU_07256, PEQU_08628, PEQU_11045, PEQU_03550,
PEQU_39871, PEQU_21399, PEQU_02774, PEQU_30317, PEQU_20281, PEQU_08480, PEQU_27319, PEQU_18857, PEQU_16089, PEQU_12916, PEQU_08195, PEQU_16204, PEQU_27322, PEQU_13723, PEQU_34472, PEQU_08680, PEQU_31963, PEQU_35662, PEQU_35797, PEQU_06426, PEQU_39374, PEQU_08985, PEQU_09806, PEQU_18696, PEQU_01764,
PEQU_16634, PEQU_07498, PEQU_38105, PEQU_22991, PEQU_15215, PEQU_06296, PEQU_00890, PEQU_41067, PEQU_09009, PEQU_03344, PEQU_03769, PEQU_33478, PEQU_30066, PEQU_06206, PEQU_13776, PEQU_19352, PEQU_27238, PEQU_37346, PEQU_04631, PEQU_22467, PEQU_21249, PEQU_33858, PEQU_03709, PEQU_07920, PEQU_08464,
PEQU_09325, PEQU_00033, PEQU_03767, PEQU_37181, PEQU_22097, PEQU_08176, PEQU_22009, PEQU_09902, PEQU_08708, PEQU_06592, PEQU_25765, PEQU_22423, PEQU_20394, PEQU_38953, PEQU_08716, PEQU_40462, PEQU_10150, PEQU_27994, PEQU_07972, PEQU_34377, PEQU_27098, PEQU_31776, PEQU_15439, PEQU_31275, PEQU_32106,
PEQU_31549, PEQU_17285, PEQU_25157, PEQU_18693, PEQU_28657, PEQU_41004, PEQU_07317, PEQU_15120, PEQU_37865, PEQU_09440, PEQU_01797, PEQU_06828, PEQU_15930, PEQU_09217, PEQU_12588, PEQU_40547, PEQU_25892, PEQU_00774, PEQU_31901, PEQU_32796, PEQU_14699, PEQU_37780, PEQU_05232, PEQU_02641, PEQU_15534,
PEQU_25271, PEQU_06941, PEQU_26143, PEQU_25114, PEQU_14884, PEQU_07565, PEQU_08237, PEQU_41377, PEQU_07608, PEQU_29741, PEQU_27980, PEQU_14375, PEQU_31791, PEQU_14007, PEQU_35612, PEQU_32586, PEQU_29962, PEQU_13659, PEQU_01095, PEQU_01270, PEQU_16239, PEQU_38579, PEQU_06701, PEQU_28109, PEQU_16941,
PEQU_06259, PEQU_21041, PEQU_18784, PEQU_00289, PEQU_17697, PEQU_02450, PEQU_18559, PEQU_01461, PEQU_27099, PEQU_06881, PEQU_00291, PEQU_12991, PEQU_06718, PEQU_39905, PEQU_31673, PEQU_08690, PEQU_19975, PEQU_37471, PEQU_29606, PEQU_00068, PEQU_32065, PEQU_08305, PEQU_22374, PEQU_09048, PEQU_13017,
PEQU_13329, PEQU_04261, PEQU_11242, PEQU_07952, PEQU_06859, PEQU_00976, PEQU_05398, PEQU_39534, PEQU_14866, PEQU_00989, PEQU_14795, PEQU_23170, PEQU_36684, PEQU_40481, PEQU_33588, PEQU_28333, PEQU_18978, PEQU_13823, PEQU_02822, PEQU_10707, PEQU_07348, PEQU_18962, PEQU_28698, PEQU_41740, PEQU_20618,
PEQU_41945, PEQU_10781, PEQU_14392, PEQU_22438, PEQU_23176, PEQU_39035, PEQU_10251, PEQU_10092, PEQU_30088, PEQU_35597, PEQU_40242, PEQU_12602, PEQU_14520, PEQU_25945, PEQU_15114, PEQU_12266, PEQU_17778, PEQU_12768, PEQU_32180, PEQU_09645, PEQU_12010, PEQU_05505, PEQU_00797, PEQU_13988, PEQU_18301,
PEQU_33418, PEQU_20201, PEQU_36847, PEQU_14156, PEQU_03526, PEQU_20117, PEQU_21547, PEQU_16585, PEQU_04396, PEQU_10157, PEQU_25050, PEQU_36657, PEQU_18125, PEQU_39772, PEQU_08263, PEQU_21108, PEQU_08445, PEQU_16260, PEQU_28944, PEQU_13815, PEQU_33360, PEQU_19356, PEQU_18378, PEQU_09993, PEQU_30546,
PEQU_10987, PEQU_25583, PEQU_37709, PEQU_36350, PEQU_08431, PEQU_31134, PEQU_31256, PEQU_20342, PEQU_21170, PEQU_40193, PEQU_39569, PEQU_10536, PEQU_28668, PEQU_22769, PEQU_15123, PEQU_00908, PEQU_20180, PEQU_20560, PEQU_00172, PEQU_16975, PEQU_16001, PEQU_06193, PEQU_28105, PEQU_07263, PEQU_06538,
PEQU_15566, PEQU_07056, PEQU_03869, PEQU_19485, PEQU_03837, PEQU_00741, PEQU_11486, PEQU_41803, PEQU_41091, PEQU_10511, PEQU_38573, PEQU_15601, PEQU_35412, PEQU_22616, PEQU_11191, PEQU_02888, PEQU_28931, PEQU_08707, PEQU_01842, PEQU_07220, PEQU_03495, PEQU_19427, PEQU_35701, PEQU_14386, PEQU_08083,
PEQU_31782, PEQU_09241, PEQU_02842, PEQU_27832, PEQU_21885, PEQU_21075, PEQU_40602, PEQU_20102, PEQU_06679, PEQU_26171, PEQU_41396, PEQU_00861, PEQU_08084, PEQU_07872, PEQU_37682, PEQU_24231, PEQU_32619, PEQU_08834, PEQU_05840, PEQU_33308, PEQU_12639, PEQU_38566, PEQU_17402, PEQU_07278, PEQU_41680,
PEQU_12663, PEQU_15894, PEQU_41587, PEQU_09637, PEQU_23412, PEQU_15585, PEQU_39441, PEQU_42149, PEQU_09926, PEQU_36289, PEQU_37103, PEQU_11313, PEQU_38672, PEQU_09837, PEQU_30304, PEQU_14161, PEQU_13866, PEQU_05747, PEQU_12962, PEQU_17134, PEQU_37290, PEQU_14448, PEQU_36851, PEQU_16632, PEQU_05079,
PEQU_03982, PEQU_10040, PEQU_37717, PEQU_07293, PEQU_03501, PEQU_01072, PEQU_03386, PEQU_38713, PEQU_21828, PEQU_28938, PEQU_01528, PEQU_28166, PEQU_24464, PEQU_20873, PEQU_04203, PEQU_01427, PEQU_12984, PEQU_16690, PEQU_24778, PEQU_13709, PEQU_09021, PEQU_08006, PEQU_16669, PEQU_00030, PEQU_17980,
PEQU_05891, PEQU_22884, PEQU_19637, PEQU_12649, PEQU_11601, PEQU_09454, PEQU_11949, PEQU_04015, PEQU_34707, PEQU_17517, PEQU_08168, PEQU_39660, PEQU_22357, PEQU_40131, PEQU_23670, PEQU_25143, PEQU_13644, PEQU_28315, PEQU_14254, PEQU_21420, PEQU_16234, PEQU_14885, PEQU_20107, PEQU_20207, PEQU_09216,
PEQU_02305, PEQU_02820, PEQU_14987, PEQU_01626, PEQU_26200, PEQU_39220, PEQU_10446, PEQU_17583, PEQU_06342, PEQU_38150, PEQU_00536, PEQU_33086, PEQU_14537, PEQU_12341, PEQU_20336, PEQU_40138, PEQU_21256, PEQU_27101, PEQU_04956, PEQU_22699, PEQU_09598, PEQU_12160, PEQU_14706, PEQU_09641, PEQU_04657,
PEQU_03534, PEQU_12690, PEQU_16350, PEQU_09092, PEQU_11126, PEQU_41310, PEQU_37172, PEQU_06347, PEQU_37106, PEQU_14484, PEQU_12472, PEQU_06741, PEQU_17610, PEQU_14617, PEQU_03888, PEQU_16626, PEQU_07099, PEQU_07508, PEQU_30358, PEQU_24605, PEQU_40920, PEQU_02754, PEQU_22373, PEQU_37973, PEQU_39704,
PEQU_07529, PEQU_29177, PEQU_28762, PEQU_29209, PEQU_05337, PEQU_12632, PEQU_40658, PEQU_13643, PEQU_14332, PEQU_09838, PEQU_21416, PEQU_07454, PEQU_21479, PEQU_10538, PEQU_36115, PEQU_04078, PEQU_34443, PEQU_22545, PEQU_27921, PEQU_30090, PEQU_05030, PEQU_19867, PEQU_39465, PEQU_33813, PEQU_10346,
PEQU_19998, PEQU_35672, PEQU_34834, PEQU_09749, PEQU_09764, PEQU_25178, PEQU_08395, PEQU_19263, PEQU_24594, PEQU_06978, PEQU_02077, PEQU_03298, PEQU_20127, PEQU_09636, PEQU_41202, PEQU_04804, PEQU_26304, PEQU_42198, PEQU_12601, PEQU_32993, PEQU_04713, PEQU_06260, PEQU_04137, PEQU_13088, PEQU_34288,
PEQU_22743, PEQU_36490, PEQU_12338, PEQU_22733, PEQU_13580, PEQU_11164, PEQU_01391, PEQU_22683, PEQU_40107, PEQU_10063, PEQU_03820, PEQU_34375, PEQU_39828, PEQU_18755, PEQU_25280, PEQU_36309, PEQU_20577, PEQU_38689, PEQU_17619, PEQU_31104, PEQU_13323, PEQU_16578, PEQU_23671, PEQU_30727, PEQU_15452,
PEQU_04034, PEQU_10153, PEQU_14736, PEQU_37498, PEQU_40827, PEQU_06607, PEQU_40832, PEQU_03216, PEQU_27350, PEQU_29761, PEQU_31854, PEQU_32331, PEQU_13824, PEQU_00684, PEQU_40982, PEQU_12753, PEQU_07818, PEQU_13310, PEQU_16537, PEQU_00564, PEQU_08380, PEQU_15535, PEQU_06229, PEQU_06124, PEQU_37107,
PEQU_18033, PEQU_35162, PEQU_23945, PEQU_23944, PEQU_27534, PEQU_09671, PEQU_13752, PEQU_10885, PEQU_27925, PEQU_01740, PEQU_00227, PEQU_40840, PEQU_40051, PEQU_00540, PEQU_23353, PEQU_04779, PEQU_03855, PEQU_11703, PEQU_06755, PEQU_22951, PEQU_36019, PEQU_05872, PEQU_24631, PEQU_30196, PEQU_04200,
PEQU_27776, PEQU_18134, PEQU_18099, PEQU_22686, PEQU_03230, PEQU_39298, PEQU_17759, PEQU_12136, PEQU_06815, PEQU_14608, PEQU_37885, PEQU_23495, PEQU_06571, PEQU_22436, PEQU_18843, PEQU_08970, PEQU_28235, PEQU_11529, PEQU_22823, PEQU_18360, PEQU_38606, PEQU_03235, PEQU_05272, PEQU_13457, PEQU_20039,
PEQU_03951, PEQU_05985, PEQU_42266, PEQU_38786, PEQU_22447, PEQU_18274, PEQU_33832, PEQU_38609, PEQU_15426, PEQU_30874, PEQU_11929, PEQU_29244, PEQU_34010, PEQU_13683, PEQU_38572, PEQU_25759, PEQU_38767, PEQU_28087, PEQU_01745, PEQU_18353, PEQU_36758, PEQU_10500, PEQU_31350, PEQU_09273, PEQU_11371,
PEQU_10336, PEQU_23413, PEQU_35617, PEQU_16338, PEQU_13860, PEQU_17651, PEQU_14807, PEQU_41593, PEQU_09290, PEQU_16980, PEQU_13404, PEQU_19278, PEQU_14479, PEQU_01925, PEQU_11769, PEQU_07968, PEQU_09621, PEQU_13770, PEQU_12465, PEQU_17350, PEQU_04318, PEQU_22481, PEQU_10766, PEQU_14956, PEQU_30856,
PEQU_36449, PEQU_07622, PEQU_04204, PEQU_12317, PEQU_30877, PEQU_02549, PEQU_14162, PEQU_39764, PEQU_17587, PEQU_05642, PEQU_18763, PEQU_23613, PEQU_16568, PEQU_32856, PEQU_11301, PEQU_10770, PEQU_04724, PEQU_23550, PEQU_31302, PEQU_10051, PEQU_42204, PEQU_30394, PEQU_36388, PEQU_08276, PEQU_04562,
PEQU_05844, PEQU_18884, PEQU_22869, PEQU_09084, PEQU_41302, PEQU_11207, PEQU_14480, PEQU_11690, PEQU_08621, PEQU_12210, PEQU_12864, PEQU_02811, PEQU_02532, PEQU_10179, PEQU_33799, PEQU_25468, PEQU_05336, PEQU_25049, PEQU_33378, PEQU_29953, PEQU_13540, PEQU_16180, PEQU_09790, PEQU_08245, PEQU_01586,
PEQU_04954, PEQU_22702, PEQU_19763, PEQU_18581, PEQU_10949, PEQU_07190, PEQU_12052, PEQU_02657, PEQU_06010, PEQU_03102, PEQU_26631, PEQU_24038, PEQU_26720, PEQU_19724, PEQU_09822, PEQU_12633, PEQU_33083
